One subsystem of Path2Models BMID000000141354, a genome-scale metabolic model of Drosophila pseudoobscura pseudoobscura: 3 reactions and 4 genes.
The model assigns no subsystems; reactions are grouped by the KEGG pathway of their KEGG reaction, so a group may be only a fragment of its pathway. Arrows are two-way because the pipeline did not curate directions.

1. 4-Maleylacetoacetate cis-trans-isomerase, EC 5.2.1.2
   4-maleylacetoacetate ⇌ 4-fumarylacetoacetate(2-)  (intracellular)
   Genes: Dpse_GA21731 or Dpse_GA21732
   KEGG R03181

2. 4-fumarylacetoacetate fumarylhydrolase, EC 3.7.1.2
   H2O + 4-fumarylacetoacetate(2-) ⇌ H(+) + acetoacetate + fumarate(2-)  (intracellular)
   Genes: Dpse_GA13410
   KEGG R01364

3. Homogentisate:oxygen 1,2-oxidoreductase (decyclizing), EC 1.13.11.5
   H(+) + 4-maleylacetoacetate ⇌ homogentisate + dioxygen  (intracellular)
   Genes: Dpse_GA18425
   KEGG R02519

Genes: Dpse_GA21731, Dpse_GA21732, Dpse_GA18425, Dpse_GA13410

Subsystem: Styrene degradation